Fatty acid biosynthesis in Varunaivibrio sulfuroxidans

Class: Lipid metabolism. Proteins placed by automatic annotation (unreviewed entries).

Member: enoyl-[acyl-carrier-protein] reductase (NADH) (EC 1.3.1.9). Genes: EDD55_11145 (A0A4R3J534)
  a 2,3-saturated acyl-[ACP] + NAD(+) = a (2E)-enoyl-[ACP] + NADH + H(+) [RHEA:10240]
Member: beta-ketoacyl-[acyl-carrier-protein] synthase III (EC 2.3.1.180). Genes: fabH (EDD55_10837, A0A4R3J5X3)
  malonyl-[ACP] + acetyl-CoA + H(+) = 3-oxobutanoyl-[ACP] + CO2 + CoA [RHEA:12080]
Member: 3-oxoacyl-[acyl-carrier-protein] reductase (EC 1.1.1.100). Genes: EDD55_11219 (A0A4R3J490)
  a (3R)-hydroxyacyl-[ACP] + NADP(+) = a 3-oxoacyl-[ACP] + NADPH + H(+) [RHEA:17397]
Member: beta-ketoacyl-[acyl-carrier-protein] synthase I (EC 2.3.1.41); beta-ketoacyl-[acyl-carrier-protein] synthase II (EC 2.3.1.179). Genes: EDD55_11217 (A0A4R3J4F5)
  a fatty acyl-[ACP] + malonyl-[ACP] + H(+) = a 3-oxoacyl-[ACP] + holo-[ACP] + CO2 [RHEA:22836]
  (9Z)-hexadecenoyl-[ACP] + malonyl-[ACP] + H(+) = 3-oxo-(11Z)-octadecenoyl-[ACP] + holo-[ACP] + CO2 [RHEA:55040]
Other members. Genes: acpP (EDD55_11218, A0A4R3J5M7), EDD55_10845 (A0A4R3J8J9)
